UMP biosynthesis via de novo pathway in Flavobacterium flevense

Class: Pyrimidine metabolism. Proteins placed by automatic annotation (unreviewed entries).

Sub-pathway: (S)-dihydroorotate from bicarbonate
Step 1 of 3: carbamoyl-phosphate synthase (glutamine-hydrolyzing) (EC 6.3.5.5); glutaminase (EC 3.5.1.2). Genes: carA (FFL01_19940, A0A4Y4AW30)
  hydrogencarbonate + L-glutamine + 2 ATP + H2O = carbamoyl phosphate + L-glutamate + 2 ADP + phosphate + 2 H(+) [RHEA:18633]
  L-glutamine + H2O = L-glutamate + NH4(+) [RHEA:15889]
Step 2 of 3: aspartate carbamoyltransferase (EC 2.1.3.2). Genes: pyrB (FFL01_09800, A0A4Y4AT79)
  carbamoyl phosphate + L-aspartate = N-carbamoyl-L-aspartate + phosphate + H(+) [RHEA:20013]

Sub-pathway: orotate from (S)-dihydroorotate (quinone route)
Step 1 of 1: dihydroorotate dehydrogenase (quinone) (EC 1.3.5.2). Genes: pyrD (FFL01_08280, A0A4Y4AVA0)
  (S)-dihydroorotate + a quinone = orotate + a quinol [RHEA:30187]

Sub-pathway: UMP from orotate
Step 1 of 2: orotate phosphoribosyltransferase (EC 2.4.2.10). Genes: pyrE (FFL01_08210, A0A4Y4AW01)
  orotidine 5'-phosphate + diphosphate = orotate + 5-phospho-alpha-D-ribose 1-diphosphate [RHEA:10380]
Step 2 of 2: orotidine-5'-phosphate decarboxylase (EC 4.1.1.23). Genes: pyrF (FFL01_26080, A0A4Y4B0F0)
  orotidine 5'-phosphate + H(+) = UMP + CO2 [RHEA:11596]
